Nitrotoluene degradation - Citrobacter arsenatis
KEGG pathway cars00633
Organism: Citrobacter arsenatis (Prokaryotes > Bacteria > Enterobacteria > Citrobacter)
Projected from a reference pathway through KEGG orthologs, so not all of it need apply to this organism.
Class: Metabolism > Xenobiotics biodegradation and metabolism

## Reactions
Trinitrotoluene => 4-Hydroxylamino-2,6-dinitrotoluene. Trinitrotoluene + 2 NADPH + 2 H+ <=> 4-Hydroxylamino-2,6-dinitrotoluene + 2 NADP+ + H2O (R08014, EC 1.-.-.-). Catalysed by nitroreductase: nfsA (E1B03_09490); nitroreductase / dihydropteridine reductase: nfsB (E1B03_08030); N-ethylmaleimide reductase: E1B03_12565.
2,4-Diamino-6-nitrotoluene <=> 2,4-Diamino-6-hydroxylaminotoluene (R08034, EC 1.12.99.6). Catalysed by hydrogenase large subunit: hyaB (E1B03_06225), hybC (E1B03_22285); hydrogenase small subunit: E1B03_06230, hybO (E1B03_22300).
Trinitrotoluene => 4-Hydroxylamino-2,6-dinitrotoluene. Trinitrotoluene + 2 NADH + 2 H+ <=> 4-Hydroxylamino-2,6-dinitrotoluene + 2 NAD+ + H2O (R08017, EC 1.-.-.-). Catalysed by nitroreductase: nfsA; nitroreductase / dihydropteridine reductase: nfsB; N-ethylmaleimide reductase: E1B03_12565.
Trinitrotoluene => 2-Hydroxylamino-4,6-dinitrotoluene. Trinitrotoluene + 2 NADH + 2 H+ <=> 2-Hydroxylamino-4,6-dinitrotoluene + 2 NAD+ + H2O (R08042, EC 1.-.-.-). Catalysed by nitroreductase: nfsA; nitroreductase / dihydropteridine reductase: nfsB; N-ethylmaleimide reductase: E1B03_12565.
